Pathway: Valine, leucine and isoleucine degradation - Veillonella atypica
KEGG pathway vat00280
Organism: Veillonella atypica (Prokaryotes > Bacteria > other Bacillota > Veillonella)
Genes are placed on KEGG's reference pathway by orthology. The organism may not use every step.
Class: Metabolism > Amino acid metabolism

Propanoyl-CoA metabolism, propanoyl-CoA => succinyl-CoA (module M00741, partly present):
1) Propanoyl-CoA => (S)-Methylmalonyl-CoA. Reaction R01859. No gene is listed for this step.
2) (S)-Methylmalonyl-CoA <=> (R)-Methylmalonyl-CoA. (R)-Methylmalonyl-CoA <=> (S)-Methylmalonyl-CoA (R02765, EC 5.1.99.1). Catalysed by methylmalonyl-CoA/ethylmalonyl-CoA epimerase: B7L28_06270.
3) (R)-Methylmalonyl-CoA <=> Succinyl-CoA (R00833, EC 5.4.99.2). Catalysed by methylmalonyl-CoA mutase: B7L28_09040, B7L28_09045; methylmalonyl-CoA mutase, N-terminal domain: B7L28_06285; methylmalonyl-CoA mutase, C-terminal domain: B7L28_06280.

Further reactions:
L-Leucine <=> 4-Methyl-2-oxopentanoate. L-Leucine + 2-Oxoglutarate <=> 4-Methyl-2-oxopentanoate + L-Glutamate (R01090, EC 2.6.1.42). Catalysed by branched-chain amino acid aminotransferase: B7L28_03550.
(S)-Methylmalonate semialdehyde => Methylmalonate. (S)-Methylmalonate semialdehyde + NAD+ + H2O <=> Methylmalonate + NADH + H+ (R03869, EC 1.2.1.3). Catalysed by aldehyde dehydrogenase (NAD+): B7L28_07005.
L-Valine <=> 3-Methyl-2-oxobutanoic acid. L-Valine + 2-Oxoglutarate <=> 3-Methyl-2-oxobutanoic acid + L-Glutamate (R01214, EC 2.6.1.42). Catalysed by branched-chain amino acid aminotransferase: B7L28_03550.
L-Isoleucine <=> (S)-3-Methyl-2-oxopentanoic acid. L-Isoleucine + 2-Oxoglutarate <=> (S)-3-Methyl-2-oxopentanoic acid + L-Glutamate (R02199, EC 2.6.1.42). Catalysed by branched-chain amino acid aminotransferase: B7L28_03550.
